One subsystem of Gut microbiome atlas model msp_1711, a genome-scale metabolic model of unclassified Roseburia (metagenomic species pangenome msp_1711): 6 reactions.
The model file names no subsystems; reactions are grouped by the subsystem or pathway that their identifiers have in BiGG, VMH, KEGG or MetaCyc, so a group may be only a fragment of its pathway.

- H2O + Glycerophosphocholine → Glycerol-3-phosphate + Choline in the cytosol. sn-Glycero-3-phosphocholine glycerophosphohydrolase (EC 3.1.4.2, 3.1.4.46), no gene assigned.
- FAD + Glycerol-3-phosphate ⇌ Glycerone-phosphate + FADH2 in the cytosol. sn-Glycerol-3-phosphate:(acceptor) 2-oxidoreductase (EC 1.1.99.5), no gene assigned.
- NADPH + H+ + Glycerone-phosphate → NADP + Glycerol-3-phosphate in the cytosol. sn-Glycerol-3-phosphate:NADP+ 2-oxidoreductase (EC 1.1.1.261, 1.1.1.94), no gene assigned.
- H2O + Glycerophosphoethanolamine → Glycerol-3-phosphate + Aminoethanol in the cytosol. sn-Glycero-3-phosphoethanolamine glycerophosphohydrolase (EC 3.1.4.2, 3.1.4.46), no gene assigned.
- CTP + Phosphocholine ⇌ PPi + CDPcholine in the cytosol. CTP:choline-phosphate cytidylyltransferase (EC 2.7.7.15), no gene assigned.
- 2 Phosphatidylglycerol ⇌ Glycerol + Cardiolipin in the cytosol. cardiolipin synthase (EC 2.7.8.-), no gene assigned.

Subsystem: Glycerophospholipid metabolism